Organism: Pythium oligandrum. Proteins placed by automatic annotation (unreviewed entries).

Sub-pathway: 5-amino-1-(5-phospho-D-ribosyl)imidazole from N(2)-formyl-N(1)-(5-phospho-D-ribosyl)glycinamide
Step 1 of 2: phosphoribosylformylglycinamidine synthase (EC 6.3.5.3). Genes: Poli38472_012678 (A0A8K1FJ69)
  N(2)-formyl-N(1)-(5-phospho-beta-D-ribosyl)glycinamide + L-glutamine + ATP + H2O = 2-formamido-N(1)-(5-O-phospho-beta-D-ribosyl)acetamidine + L-glutamate + ADP + phosphate + H(+) [RHEA:17129]

Sub-pathway: 5-amino-1-(5-phospho-D-ribosyl)imidazole-4-carboxylate from 5-amino-1-(5-phospho-D-ribosyl)imidazole (carboxylase route)
Step 1 of 1: phosphoribosylaminoimidazole carboxylase (EC 4.1.1.21). Genes: Poli38472_002010 (A0A8K1FQW5)
  5-amino-1-(5-phospho-D-ribosyl)imidazole-4-carboxylate + H(+) = 5-amino-1-(5-phospho-beta-D-ribosyl)imidazole + CO2 [RHEA:10792]

Sub-pathway: 5-amino-1-(5-phospho-D-ribosyl)imidazole-4-carboxamide from 5-amino-1-(5-phospho-D-ribosyl)imidazole-4-carboxylate
Step 1 of 2: phosphoribosylaminoimidazolesuccinocarboxamide synthase (EC 6.3.2.6). Genes: Poli38472_001594 (A0A8K1CUZ4)
  5-amino-1-(5-phospho-D-ribosyl)imidazole-4-carboxylate + L-aspartate + ATP = (2S)-2-[5-amino-1-(5-phospho-beta-D-ribosyl)imidazole-4-carboxamido]succinate + ADP + phosphate + 2 H(+) [RHEA:22628]
Step 2 of 2: adenylosuccinate lyase (EC 4.3.2.2). Genes: Poli38472_002150 (A0A8K1FJK1)
  N(6)-(1,2-dicarboxyethyl)-AMP = fumarate + AMP [RHEA:16853]
  (2S)-2-[5-amino-1-(5-phospho-beta-D-ribosyl)imidazole-4-carboxamido]succinate = 5-amino-1-(5-phospho-beta-D-ribosyl)imidazole-4-carboxamide + fumarate [RHEA:23920]

Sub-pathway: N(1)-(5-phospho-D-ribosyl)glycinamide from 5-phospho-alpha-D-ribose 1-diphosphate
Step 1 of 2: amidophosphoribosyltransferase (EC 2.4.2.14). Genes: Poli38472_013854 (A0A8K1C2R6)
  5-phospho-beta-D-ribosylamine + L-glutamate + diphosphate = 5-phospho-alpha-D-ribose 1-diphosphate + L-glutamine + H2O [RHEA:14905]

Not placed at a step:
Other members. Genes: Poli38472_004240 (A0A8K1CNA4), Poli38472_006483 (A0A8K1FF62), Poli38472_012881 (A0A8K1FKJ4)

Pathway: IMP biosynthesis via de novo pathway (purine metabolism) in Pythium oligandrum.
